A KEGG organism pathway
Organism: Thermoanaerobacter brockii (Prokaryotes > Bacteria > Clostridia > Thermoanaerobacter)
Derived from the reference map by orthology, which does not show that the pathway is active here.

Genes:
  Thebr_1049: protein-export membrane protein SecD [K03072]
  Thebr_1050: protein-export membrane protein SecF [K03074]
  Thebr_0370: preprotein translocase, SecE subunit [K03073]
  Thebr_0758: preprotein translocase, SecG subunit [K03075]
  Thebr_0403: preprotein translocase, SecY subunit [K03076]
  Thebr_1044: preprotein translocase, YajC subunit [K03210]
  Thebr_2337: membrane protein insertase, YidC/Oxa1 family [K03217]
  Thebr_1800: preprotein translocase, SecA subunit [K03070; EC 7.4.2.8]
  Thebr_1308: signal recognition particle-docking protein FtsY [K03110]
  Thebr_1306: signal recognition particle protein [K03106; EC 3.6.5.4]

This pathway is Bacterial secretion system - Thermoanaerobacter brockii.
KEGG pathway tbo03070
Class: Environmental Information Processing > Membrane transport

Gram-negative bacteria secrete a wide range of proteins whose functions include biogenesis of organelles, such as pilli and flagella, nutrient acquisition, virulence, and efflux of drugs and other toxins. Six distinct secretion systems have been shown to mediate protein export through the inner and outer membranes of Gram-negative bacteria. These pathways are highly conserved throughout the Gram-negative bacterial species. In Gram-positive bacteria, secreted proteins are commonly translocated across the single membrane by the Sec pathway or the two-arginine (Tat) pathway.
